# Alanine, aspartate and glutamate metabolism - Obesumbacterium proteus
KEGG pathway opo00250
Organism: Obesumbacterium proteus (Prokaryotes > Bacteria > Enterobacteria > Obesumbacterium)
Derived from the reference map by orthology, which does not show that the pathway is active here.
Class: Metabolism > Amino acid metabolism

GABA (gamma-Aminobutyrate) shunt (module M00027, complete in this genome):
1) L-Glutamate => 4-Aminobutanoate. L-Glutamate <=> 4-Aminobutanoate + CO2 (R00261, EC 4.1.1.15). Catalysed by glutamate decarboxylase: DSM2777_06325.
2) 4-Aminobutanoate <=> Succinate semialdehyde. 4-Aminobutanoate + 2-Oxoglutarate <=> Succinate semialdehyde + L-Glutamate (R01648, EC 2.6.1.19). Catalysed by 4-aminobutyrate aminotransferase / (S)-3-amino-2-methylpropionate transaminase / 5-aminovalerate transaminase: DSM2777_06855, DSM2777_12840.
3) Succinate semialdehyde => Succinate. Succinate semialdehyde + NAD+ + H2O <=> Succinate + NADH + H+ (R00713, EC 1.2.1.16). Catalysed by succinate-semialdehyde dehydrogenase / glutarate-semialdehyde dehydrogenase: gabD (DSM2777_06340), gabD (DSM2777_06850), gabD (DSM2777_08290), DSM2777_20300. Alternatively: Succinate semialdehyde + NADP+ + H2O <=> Succinate + NADPH + H+ (R00714, EC 1.2.1.16, 1.2.1.79). Catalysed by succinate-semialdehyde dehydrogenase / glutarate-semialdehyde dehydrogenase: gabD, DSM2777_20300.

Further reactions:
* L-Glutamate <=> Ammonia + 2-Oxoglutarate. L-Glutamate + NADP+ + H2O <=> 2-Oxoglutarate + Ammonia + NADPH + H+ (R00248, EC 1.4.1.13, 1.4.1.4). Catalysed by glutamate dehydrogenase (NADP+): DSM2777_04335; glutamate synthase (NADPH) small chain: DSM2777_06585.
* L-Glutamine + 2-Oxoglutarate => L-Glutamate. 2 L-Glutamate + NADP+ <=> L-Glutamine + 2-Oxoglutarate + NADPH + H+ (R00114, EC 1.4.1.13). Catalysed by glutamate synthase (NADPH) small chain: DSM2777_06585.
* L-Glutamate => L-Glutamine. ATP + L-Glutamate + Ammonia <=> ADP + Orthophosphate + L-Glutamine (R00253, EC 6.3.1.2). Catalysed by glutamine synthetase: glnA (DSM2777_03645).
* L-Glutamine => Ammonia + L-Glutamate. L-Glutamine + H2O <=> L-Glutamate + Ammonia (R00256, EC 3.5.1.2, 6.3.5.5). Catalysed by glutaminase: DSM2777_00240, DSM2777_06315, DSM2777_13840; carbamoyl-phosphate synthase large subunit: carB (DSM2777_06980); carbamoyl-phosphate synthase small subunit: DSM2777_06975.
* L-Glutamine => Carbamoyl phosphate. 2 ATP + L-Glutamine + HCO3- + H2O <=> 2 ADP + Orthophosphate + L-Glutamate + Carbamoyl phosphate (R00575, EC 6.3.5.5). Catalysed by carbamoyl-phosphate synthase large subunit: carB; carbamoyl-phosphate synthase small subunit: DSM2777_06975.
* L-Glutamine => D-Glucosamine 6-phosphate. L-Glutamine + D-Fructose 6-phosphate <=> L-Glutamate + D-Glucosamine 6-phosphate (R00768, EC 2.6.1.16). Catalysed by glutamine---fructose-6-phosphate transaminase (isomerizing): DSM2777_02590.
* L-Glutamine => 5-Phosphoribosylamine. 5-Phosphoribosylamine + Diphosphate + L-Glutamate <=> L-Glutamine + 5-Phospho-alpha-D-ribose 1-diphosphate + H2O (R01072, EC 2.4.2.14). Catalysed by amidophosphoribosyltransferase: DSM2777_18235.
* (S)-1-Pyrroline-5-carboxylate <=> L-Glutamate. (S)-1-Pyrroline-5-carboxylate + NAD+ + 2 H2O <=> L-Glutamate + NADH + H+ (R00707, EC 1.2.1.88). Catalysed by RHH-type transcriptional regulator, proline utilization regulon repressor / proline dehydrogenase / delta 1-pyrroline-5-carboxylate dehydrogenase: putA (DSM2777_14600).
* (S)-1-Pyrroline-5-carboxylate <=> L-Glutamate. (S)-1-Pyrroline-5-carboxylate + NADP+ + 2 H2O <=> L-Glutamate + NADPH + H+ (R00708, EC 1.2.1.88). Catalysed by RHH-type transcriptional regulator, proline utilization regulon repressor / proline dehydrogenase / delta 1-pyrroline-5-carboxylate dehydrogenase: putA.
* L-Alanine <=> Pyruvate. L-Alanine + 2-Oxoglutarate <=> Pyruvate + L-Glutamate (R00258, EC 2.6.1.2). Catalysed by alanine-synthesizing transaminase: DSM2777_18105.
* L-Aspartate <=> Oxaloacetate. L-Aspartate + 2-Oxoglutarate <=> Oxaloacetate + L-Glutamate (R00355, EC 2.6.1.1). Catalysed by aspartate aminotransferase: DSM2777_13660.
* L-Aspartate => Oxaloacetate. L-Aspartate + H2O + Oxygen <=> Oxaloacetate + Ammonia + Hydrogen peroxide (R00357, EC 1.4.3.16). Catalysed by L-aspartate oxidase: DSM2777_20580.
* L-Aspartate => L-Asparagine. ATP + L-Aspartate + Ammonia <=> AMP + Diphosphate + L-Asparagine (R00483, EC 6.3.1.1). Catalysed by aspartate--ammonia ligase: DSM2777_02515.
* L-Asparagine => L-Aspartate. L-Asparagine + H2O <=> L-Aspartate + Ammonia (R00485, EC 3.5.1.1). Catalysed by L-asparaginase: ansA (DSM2777_10100), ansB (DSM2777_13520).
* L-Aspartate => Fumarate. L-Aspartate <=> Fumarate + Ammonia (R00490, EC 4.3.1.1). Catalysed by aspartate ammonia-lyase: aspA (DSM2777_23405).
* L-Aspartate <=> D-Aspartate (R00491, EC 5.1.1.13). Catalysed by aspartate racemase: DSM2777_18350.
* L-Aspartate => N6-(1,2-Dicarboxyethyl)-AMP. GTP + IMP + L-Aspartate <=> GDP + Orthophosphate + N6-(1,2-Dicarboxyethyl)-AMP (R01135, EC 6.3.4.4). Catalysed by adenylosuccinate synthase: DSM2777_23115.
* N6-(1,2-Dicarboxyethyl)-AMP => Fumarate. N6-(1,2-Dicarboxyethyl)-AMP <=> Fumarate + AMP (R01083, EC 4.3.2.2). Catalysed by adenylosuccinate lyase: DSM2777_15075.
* L-Aspartate => N-Carbamoyl-L-aspartate. Carbamoyl phosphate + L-Aspartate <=> Orthophosphate + N-Carbamoyl-L-aspartate (R01397, EC 2.1.3.2). Catalysed by aspartate carbamoyltransferase catalytic subunit: DSM2777_05750; aspartate carbamoyltransferase regulatory subunit: DSM2777_05755.
* L-Aspartate => N-(L-Arginino)succinate. ATP + L-Citrulline + L-Aspartate <=> AMP + Diphosphate + N-(L-Arginino)succinate (R01954, EC 6.3.4.5). Catalysed by argininosuccinate synthase: DSM2777_03435.
* N-(L-Arginino)succinate => Fumarate. N-(L-Arginino)succinate <=> Fumarate + L-Arginine (R01086, EC 4.3.2.1). Catalysed by argininosuccinate lyase: DSM2777_03440.

Compounds on the reference map, across all species:
Ammonia; Pyruvate; L-Glutamate; 2-Oxoglutarate; Oxaloacetate; L-Alanine; Succinate; L-Aspartate; L-Glutamine; Fumarate; L-Asparagine; Citrate; Carbamoyl phosphate; Succinate semialdehyde; 4-Aminobutanoate; D-Glucosamine 6-phosphate; D-Aspartate; N-Carbamoyl-L-aspartate; 2-Oxoglutaramate; N-Acetyl-L-aspartate; 2-Oxosuccinamate; 5-Phosphoribosylamine; N-(L-Arginino)succinate; N6-(1,2-Dicarboxyethyl)-AMP; (S)-1-Pyrroline-5-carboxylate; N-Acetylaspartylglutamate; beta-Citryl-L-glutamate; N-Acetylaspartylglutamylglutamate

Modules complete in this genome:
* GABA (gamma-Aminobutyrate) shunt (M00027)

Related pathways:
* Glycolysis / Gluconeogenesis; Citrate cycle (TCA cycle); Arginine biosynthesis; Purine metabolism; Pyrimidine metabolism; Glycine, serine and threonine metabolism; Monobactam biosynthesis; Lysine biosynthesis; Arginine and proline metabolism; Histidine metabolism; beta-Alanine metabolism; Cyanoamino acid metabolism; D-Amino acid metabolism; Glutathione metabolism; Amino sugar and nucleotide sugar metabolism; Pyruvate metabolism; Glyoxylate and dicarboxylate metabolism; Butanoate metabolism; C5-Branched dibasic acid metabolism; Nicotinate and nicotinamide metabolism; Pantothenate and CoA biosynthesis; Porphyrin metabolism; Nitrogen metabolism
